Organism: Setaria italica
Source: MapMan bin assignment (PLAZA 5.0)

Component PnsL1 (1):
Seita.9G449200

Component PnsL2/PQL1 (1):
Seita.1G208500

Component PnsL3/PQL2 (1):
Seita.J002400

Component PnsL4 (1):
Seita.1G322800

Component PnsL5 (1):
Seita.3G115000

MapMan bin: Photosynthesis > photophosphorylation > chlororespiration > NADH dehydrogenase-like (NDH) complex > lumen subcomplex L
Identifier: 1.1.8.1.4
Parent bin: Photosynthesis > photophosphorylation > chlororespiration > NADH dehydrogenase-like (NDH) complex
Child terms with annotated genes: Photosynthesis > photophosphorylation > chlororespiration > NADH dehydrogenase-like (NDH) complex > lumen subcomplex L > component PnsL1 (1); Photosynthesis > photophosphorylation > chlororespiration > NADH dehydrogenase-like (NDH) complex > lumen subcomplex L > component PnsL2/PQL1 (1); Photosynthesis > photophosphorylation > chlororespiration > NADH dehydrogenase-like (NDH) complex > lumen subcomplex L > component PnsL3/PQL2 (1); Photosynthesis > photophosphorylation > chlororespiration > NADH dehydrogenase-like (NDH) complex > lumen subcomplex L > component PnsL4 (1); Photosynthesis > photophosphorylation > chlororespiration > NADH dehydrogenase-like (NDH) complex > lumen subcomplex L > component PnsL5 (1)
